Pathway: ATP-dependent chromatin remodeling - Yamadazyma tenuis
KEGG pathway cten03082
Organism: Yamadazyma tenuis (Eukaryotes > Fungi > Ascomycetes > Pichiomycetes)
The steps and any description are KEGG's general ones. This genome's genes are matched to them by orthology.
Class: Genetic Information Processing > Chromosome

## Genes
DPB4 (18245486): DNA polymerase epsilon noncatalytic subunit [K02326; EC 2.7.7.7]
RVB1 (90981645): RuvB ATP-dependent DNA helicase pontin [K04499; EC 5.6.2.4]
YUH2 (18248529): ubiquitinyl hydrolase [K05610; EC 3.4.19.12]
RPD31 (18248120): histone deacetylase [K06067; EC 3.5.1.98]
TRA1 (18249499): transformation/transcription domain-associated protein [K08874]
HAT2 (18248335): histone-binding protein RBBP4 [K10752]
MSI1 (18249113): histone-binding protein RBBP4 [K10752]
HTA1 (18247848): histone H2A [K11251]
HTA3 (18247861): histone H2A [K11251]
HTA2 (90981894): histone H2A [K11251]
EPL1 (18249940): enhancer of polycomb-like protein [K11322]
SWC4 (18249476): DNA methyltransferase 1-associated protein 1 [K11324]
RVB2 (18248635): RuvB-like protein 2 [K11338; EC 5.6.2.3]
EAF3 (18247081): mortality factor 4-like protein 1 [K11339]
YAF9 (18245950): YEATS domain-containing protein 4 [K11341]
EAF6 (18247282): chromatin modification-related protein EAF6 [K11344]
ARP4 (18247763): actin-related protein 4 [K11400]
PSN45_004339 (18245856): SWI/SNF-related matrix-associated actin-dependent regulator of chromatin subfamily A member 5 [K11654; EC 5.6.2.-]
ISW2 (18246132): SWI/SNF-related matrix-associated actin-dependent regulator of chromatin subfamily A member 5 [K11654; EC 5.6.2.-]
SWR1 (18248822): helicase SRCAP/SWR1 [K11661; EC 5.6.2.-]
ARP6 (18249346): actin-related protein 6 [K11662]
INO80 (18249867): chromatin-remodeling ATPase INO80 [K11665; EC 5.6.2.-]
IES6 (18245926): INO80 complex subunit C [K11667]
ARP5 (18246236): actin-related protein 5 [K11672]
ARP8 (18249148): actin-related protein 8 [K11673]
